# Cell wall organisation > hemicellulose > xylan > biosynthesis > xylosyltransferase activities

Organism: Petunia axillaris
Source: MapMan bin assignment (PLAZA 5.0)

Cell wall organisation > hemicellulose > xylan > biosynthesis > xylosyltransferase activities > xylosyltransferase (IRX9) (4):
Peaxi162Scf00005g04210, Peaxi162Scf00276g00133, Peaxi162Scf00626g00614, Peaxi162Scf00822g00007

Cell wall organisation > hemicellulose > xylan > biosynthesis > xylosyltransferase activities > xylosyltransferase (IRX10) (3):
Peaxi162Scf00135g01431, Peaxi162Scf00207g00230, Peaxi162Scf00412g00051

Cell wall organisation > hemicellulose > xylan > biosynthesis > xylosyltransferase activities > xylosyltransferase (IRX14) (1):
Peaxi162Scf00078g01420

Identifier: 21.2.2.1.3
Parent bin: Cell wall organisation > hemicellulose > xylan > biosynthesis
Child terms with annotated genes: Cell wall organisation > hemicellulose > xylan > biosynthesis > xylosyltransferase activities > xylosyltransferase (IRX9) (4); Cell wall organisation > hemicellulose > xylan > biosynthesis > xylosyltransferase activities > xylosyltransferase (IRX10) (3); Cell wall organisation > hemicellulose > xylan > biosynthesis > xylosyltransferase activities > xylosyltransferase (IRX14) (1)
